3,4-dihydroxybenzoate biosynthesis in Dothidotthia symphoricarpi CBS 119687

Class: Aromatic compound metabolism. Proteins placed by automatic annotation (unreviewed entries).

Sub-pathway: 3,4-dihydroxybenzoate from 3-dehydroquinate
Step 1 of 2: 3-dehydroquinate dehydratase (EC 4.2.1.10). Genes: qutE (P153DRAFT_369296, A0A6A6A4Y9)
  3-dehydroquinate = 3-dehydroshikimate + H2O [RHEA:21096]
